L-threonine biosynthesis in Chryseomicrobium excrementi

Class: Amino-acid biosynthesis. Proteins placed by automatic annotation (unreviewed entries).

Sub-pathway: L-threonine from L-aspartate
Step 1 of 5: aspartate kinase (EC 2.7.2.4). Genes: CQS04_12735 (A0A2M9EWY5), CQS04_00730 (A0A2M9F1V6)
  L-aspartate + ATP = 4-phospho-L-aspartate + ADP [RHEA:23776]
Step 2 of 5: aspartate-semialdehyde dehydrogenase (EC 1.2.1.11). Genes: asd (CQS04_02985, A0A2M9F320)
  L-aspartate 4-semialdehyde + phosphate + NADP(+) = 4-phospho-L-aspartate + NADPH + H(+) [RHEA:24284]
Step 3 of 5: homoserine dehydrogenase (EC 1.1.1.3). Genes: CQS04_04750 (A0A2M9EZ49)
  L-homoserine + NADP(+) = L-aspartate 4-semialdehyde + NADPH + H(+) [RHEA:15761]
Step 4 of 5: homoserine kinase (EC 2.7.1.39). Genes: thrB (CQS04_11325, A0A2M9EX79)
  L-homoserine + ATP = O-phospho-L-homoserine + ADP + H(+) [RHEA:13985]
Step 5 of 5: threonine synthase (EC 4.2.3.1). Genes: CQS04_11320 (A0A2M9EX97)
  O-phospho-L-homoserine + H2O = L-threonine + phosphate [RHEA:10840]
